A KEGG organism pathway
Organism: Methylobacterium currus (Prokaryotes > Bacteria > Alphaproteobacteria > Methylobacterium)
Derived from the reference map by orthology, which does not show that the pathway is active here.

[Reaction sequence 1]
Step 1: 5-Phospho-alpha-D-ribose 1-diphosphate + L-Glutamine => 5-Phosphoribosylamine. 5-Phosphoribosylamine + Diphosphate + L-Glutamate <=> L-Glutamine + 5-Phospho-alpha-D-ribose 1-diphosphate + H2O (R01072, EC 2.4.2.14). Catalysed by amidophosphoribosyltransferase: DA075_29470.
Step 2: 5-Phosphoribosylamine => 5'-Phosphoribosylglycinamide. ATP + 5-Phosphoribosylamine + Glycine <=> ADP + Orthophosphate + 5'-Phosphoribosylglycinamide (R04144, EC 6.3.4.13). Catalysed by phosphoribosylamine---glycine ligase: DA075_22475.
Step 3: 5'-Phosphoribosylglycinamide => 5'-Phosphoribosyl-N-formylglycinamide. 10-Formyltetrahydrofolate + 5'-Phosphoribosylglycinamide <=> Tetrahydrofolate + 5'-Phosphoribosyl-N-formylglycinamide (R04325, EC 2.1.2.2). Catalysed by phosphoribosylglycinamide formyltransferase 1: DA075_29675.
Step 4: 5'-Phosphoribosyl-N-formylglycinamide => 2-(Formamido)-N1-(5'-phosphoribosyl)acetamidine. ATP + 5'-Phosphoribosyl-N-formylglycinamide + L-Glutamine + H2O <=> ADP + Orthophosphate + 2-(Formamido)-N1-(5'-phosphoribosyl)acetamidine + L-Glutamate (R04463, EC 6.3.5.3). Catalysed by phosphoribosylformylglycinamidine synthase subunit PurS: DA075_25810; phosphoribosylformylglycinamidine synthase subunit PurQ / glutaminase: DA075_25805; phosphoribosylformylglycinamidine synthase subunit PurL: DA075_15605.
Step 5: 2-(Formamido)-N1-(5'-phosphoribosyl)acetamidine => Aminoimidazole ribotide. ATP + 2-(Formamido)-N1-(5'-phosphoribosyl)acetamidine <=> ADP + Orthophosphate + Aminoimidazole ribotide (R04208, EC 6.3.3.1). Catalysed by phosphoribosylformylglycinamidine cyclo-ligase: DA075_29670.
Step 6: Aminoimidazole ribotide => 5-Carboxyamino-1-(5-phospho-D-ribosyl)imidazole. ATP + Aminoimidazole ribotide + HCO3- <=> ADP + Orthophosphate + 5-Carboxyamino-1-(5-phospho-D-ribosyl)imidazole (R07404, EC 6.3.4.18). Catalysed by 5-(carboxyamino)imidazole ribonucleotide synthase: DA075_28615.
Step 7: 5-Carboxyamino-1-(5-phospho-D-ribosyl)imidazole <=> 1-(5-Phospho-D-ribosyl)-5-amino-4-imidazolecarboxylate (R07405, EC 5.4.99.18). Catalysed by 5-(carboxyamino)imidazole ribonucleotide mutase: purE (DA075_28610).
Step 8: 1-(5-Phospho-D-ribosyl)-5-amino-4-imidazolecarboxylate <=> 1-(5'-Phosphoribosyl)-5-amino-4-(N-succinocarboxamide)-imidazole. ATP + 1-(5-Phospho-D-ribosyl)-5-amino-4-imidazolecarboxylate + L-Aspartate <=> ADP + Orthophosphate + 1-(5'-Phosphoribosyl)-5-amino-4-(N-succinocarboxamide)-imidazole (R04591, EC 6.3.2.6). Catalysed by phosphoribosylaminoimidazole-succinocarboxamide synthase: DA075_03830, DA075_07660.
Step 9: 1-(5'-Phosphoribosyl)-5-amino-4-(N-succinocarboxamide)-imidazole <=> 1-(5'-Phosphoribosyl)-5-amino-4-imidazolecarboxamide. 1-(5'-Phosphoribosyl)-5-amino-4-(N-succinocarboxamide)-imidazole <=> Fumarate + 1-(5'-Phosphoribosyl)-5-amino-4-imidazolecarboxamide (R04559, EC 4.3.2.2). Catalysed by adenylosuccinate lyase: DA075_13610.
Step 10: 1-(5'-Phosphoribosyl)-5-amino-4-imidazolecarboxamide => 1-(5'-Phosphoribosyl)-5-formamido-4-imidazolecarboxamide. 10-Formyltetrahydrofolate + 1-(5'-Phosphoribosyl)-5-amino-4-imidazolecarboxamide <=> Tetrahydrofolate + 1-(5'-Phosphoribosyl)-5-formamido-4-imidazolecarboxamide (R04560, EC 2.1.2.3). Catalysed by phosphoribosylaminoimidazolecarboxamide formyltransferase / IMP cyclohydrolase: purH (DA075_19640).
Step 11: 1-(5'-Phosphoribosyl)-5-formamido-4-imidazolecarboxamide <=> IMP. IMP + H2O <=> 1-(5'-Phosphoribosyl)-5-formamido-4-imidazolecarboxamide (R01127, EC 3.5.4.10). Catalysed by phosphoribosylaminoimidazolecarboxamide formyltransferase / IMP cyclohydrolase: purH.

[Reaction sequence 2 (genes listed for only part of it)]
Step 1: AMP => IMP. Reaction R00181. No gene is listed for this step.
Step 2: IMP => Inosine. IMP + H2O <=> Inosine + Orthophosphate (R01126, EC 3.1.3.5). Catalysed by 5'/3'-nucleotidase: DA075_09470; 5'-nucleotidase / UDP-sugar diphosphatase: DA075_19835.
Step 3: From the substrate of step 1: AMP => Adenosine. AMP + H2O <=> Adenosine + Orthophosphate (R00183, EC 3.1.3.5). Catalysed by 5'/3'-nucleotidase: DA075_09470; 5'-nucleotidase / UDP-sugar diphosphatase: DA075_19835.
Step 4: Adenosine => Inosine. Adenosine + H2O <=> Inosine + Ammonia (R01560, EC 3.5.4.4). Catalysed by purine-nucleoside/S-methyl-5'-thioadenosine phosphorylase / adenosine deaminase: pgeF (DA075_08800).
Step 5: Inosine <=> Hypoxanthine. Inosine + Orthophosphate <=> Hypoxanthine + alpha-D-Ribose 1-phosphate (R01863, EC 2.4.2.1). Catalysed by purine-nucleoside phosphorylase: DA075_19725; purine-nucleoside/S-methyl-5'-thioadenosine phosphorylase / adenosine deaminase: pgeF.
Step 6: Hypoxanthine => Xanthine. Hypoxanthine + NAD+ + H2O <=> Xanthine + NADH + H+ (R01768, EC 1.17.1.4). Catalysed by xanthine dehydrogenase YagR molybdenum-binding subunit: DA075_01325, DA075_03315, DA075_29020; xanthine dehydrogenase YagS FAD-binding subunit: DA075_01330, DA075_03320, DA075_29025; xanthine dehydrogenase YagT iron-sulfur-binding subunit: DA075_01335, DA075_03325, DA075_29030.
Step 7: Xanthine => Urate. Xanthine + NAD+ + H2O <=> Urate + NADH + H+ (R02103, EC 1.17.1.4). Catalysed by xanthine dehydrogenase YagR molybdenum-binding subunit: DA075_01325, DA075_03315, DA075_29020; xanthine dehydrogenase YagS FAD-binding subunit: DA075_01330, DA075_03320, DA075_29025; xanthine dehydrogenase YagT iron-sulfur-binding subunit: DA075_01335, DA075_03325, DA075_29030.

[Reaction sequence 3]
Step 1: IMP => Xanthosine 5'-phosphate. IMP + NAD+ + H2O <=> Xanthosine 5'-phosphate + NADH + H+ (R01130, EC 1.1.1.205). Catalysed by IMP dehydrogenase: DA075_25740.
Step 2: Xanthosine 5'-phosphate => GMP. ATP + Xanthosine 5'-phosphate + Ammonia <=> AMP + Diphosphate + GMP (R01230, EC 6.3.5.2). Catalysed by GMP synthase (glutamine-hydrolysing): DA075_15325, DA075_18225, DA075_20360, DA075_26300, DA075_31765. Alternatively: ATP + Xanthosine 5'-phosphate + L-Glutamine + H2O <=> AMP + Diphosphate + GMP + L-Glutamate (R01231, EC 6.3.5.2). Catalysed by GMP synthase (glutamine-hydrolysing): DA075_15325, DA075_18225, DA075_20360, DA075_26300, DA075_31765.
Step 3: GMP <=> GDP. ATP + GMP <=> ADP + GDP (R00332, EC 2.7.4.8). Catalysed by guanylate kinase: DA075_26145.
Step 4: GDP <=> GTP. ATP + GDP <=> ADP + GTP (R00330, EC 2.7.4.6). Catalysed by nucleoside-diphosphate kinase: DA075_05435.

[Reaction sequence 4]
Step 1: IMP => N6-(1,2-Dicarboxyethyl)-AMP. GTP + IMP + L-Aspartate <=> GDP + Orthophosphate + N6-(1,2-Dicarboxyethyl)-AMP (R01135, EC 6.3.4.4). Catalysed by adenylosuccinate synthase: DA075_13585.
Step 2: N6-(1,2-Dicarboxyethyl)-AMP => AMP. N6-(1,2-Dicarboxyethyl)-AMP <=> Fumarate + AMP (R01083, EC 4.3.2.2). Catalysed by adenylosuccinate lyase: DA075_13610.
Step 3: AMP <=> ADP. ATP + AMP <=> 2 ADP (R00127, EC 2.7.4.3). Catalysed by adenylate kinase: DA075_14030.
Step 4: ADP <=> ATP. ATP + NDP <=> ADP + Nucleoside triphosphate (R00331, EC 2.7.4.6). Catalysed by nucleoside-diphosphate kinase: DA075_05435.

[Reaction sequence 5]
Step 1: GMP => Guanosine. GMP + H2O <=> Guanosine + Orthophosphate (R01227, EC 3.1.3.5). Catalysed by 5'/3'-nucleotidase: DA075_09470; 5'-nucleotidase / UDP-sugar diphosphatase: DA075_19835.
Step 2: Guanosine <=> Guanine. Guanosine + Orthophosphate <=> Guanine + alpha-D-Ribose 1-phosphate (R02147, EC 2.4.2.1). Catalysed by purine-nucleoside phosphorylase: DA075_19725; purine-nucleoside/S-methyl-5'-thioadenosine phosphorylase / adenosine deaminase: pgeF.
Step 3: Guanine => Xanthine. Guanine + H2O <=> Xanthine + Ammonia (R01676, EC 3.5.4.3). Catalysed by guanine deaminase: DA075_19670.
Step 4: Xanthine => Urate. Reaction R02103 (DA075_01325, DA075_03315, DA075_29020, DA075_01330, DA075_03320, DA075_29025, DA075_01335, DA075_03325, DA075_29030), as in step 7 of reaction sequence 2.

[Reaction sequence 6 (genes listed for only part of it)]
Step 1: Xanthine => Urate. Reaction R02103 (DA075_01325, DA075_03315, DA075_29020, DA075_01330, DA075_03320, DA075_29025, DA075_01335, DA075_03325, DA075_29030), as in step 7 of reaction sequence 2.
Step 2: Urate => 5-Hydroxyisourate. Urate + Oxygen + H2O <=> 5-Hydroxyisourate + Hydrogen peroxide (R02106, EC 1.7.3.3). Catalysed by urate oxidase: pucL (DA075_04800). Alternatively: Urate + NADH + H+ + Oxygen <=> 5-Hydroxyisourate + NAD+ + H2O (R09514, EC 1.14.13.113). Catalysed by FAD-dependent urate hydroxylase: DA075_00240, DA075_21885.
Step 3: 5-Hydroxyisourate => 5-Hydroxy-2-oxo-4-ureido-2,5-dihydro-1H-imidazole-5-carboxylate. 5-Hydroxyisourate + H2O <=> 5-Hydroxy-2-oxo-4-ureido-2,5-dihydro-1H-imidazole-5-carboxylate (R06601, EC 3.5.2.17). Catalysed by 5-hydroxyisourate hydrolase: uraH (DA075_03440), DA075_08235.
Step 4: 5-Hydroxy-2-oxo-4-ureido-2,5-dihydro-1H-imidazole-5-carboxylate => (S)-Allantoin. Reaction R06604. No gene is listed for this step.
Step 5: (S)-Allantoin <=> Allantoate. (S)-Allantoin + H2O <=> Allantoate (R02425, EC 3.5.2.5). Catalysed by allantoinase: DA075_31650.
Step 6: Allantoate <=> Urea. Reaction R02422. No gene is listed for this step.

[Reaction sequence 7]
Step 1: ADP => dADP. dADP + Thioredoxin disulfide + H2O <=> Thioredoxin + ADP (R02017, EC 1.17.4.1). Catalysed by ribonucleoside-diphosphate reductase alpha chain: DA075_19810.
Step 2: dADP <=> dATP. ATP + dADP <=> ADP + dATP (R01137, EC 2.7.4.6). Catalysed by nucleoside-diphosphate kinase: DA075_05435.
Step 3: New starting compound: GDP => dGDP. dGDP + Thioredoxin disulfide + H2O <=> GDP + Thioredoxin (R02019, EC 1.17.4.1). Catalysed by ribonucleoside-diphosphate reductase alpha chain: DA075_19810.
Step 4: dGDP <=> dGTP. ATP + dGDP <=> ADP + dGTP (R01857, EC 2.7.4.6). Catalysed by nucleoside-diphosphate kinase: DA075_05435.
Step 5: New starting compound: CDP => dCDP. dCDP + Thioredoxin disulfide + H2O <=> Thioredoxin + CDP (R02024, EC 1.17.4.1). Catalysed by ribonucleoside-diphosphate reductase alpha chain: DA075_19810.
Step 6: dCDP => dCTP. ATP + dCDP <=> ADP + dCTP (R02326, EC 2.7.4.6). Catalysed by nucleoside-diphosphate kinase: DA075_05435.
Step 7: New starting compound: UDP => dUDP. dUDP + Thioredoxin disulfide + H2O <=> Thioredoxin + UDP (R02018, EC 1.17.4.1). Catalysed by ribonucleoside-diphosphate reductase alpha chain: DA075_19810.
Step 8: dUDP => dUTP. ATP + dUDP <=> ADP + dUTP (R02331, EC 2.7.4.6). Catalysed by nucleoside-diphosphate kinase: DA075_05435.

[Further reactions]
  D-Ribose 5-phosphate => 5-Phospho-alpha-D-ribose 1-diphosphate. ATP + D-Ribose 5-phosphate <=> AMP + 5-Phospho-alpha-D-ribose 1-diphosphate (R01049, EC 2.7.6.1). Catalysed by ribose-phosphate pyrophosphokinase: DA075_22460.
  1-(5'-Phosphoribosyl)-5-amino-4-imidazolecarboxamide <=> 5-Amino-4-imidazolecarboxyamide. 1-(5'-Phosphoribosyl)-5-amino-4-imidazolecarboxamide + Diphosphate <=> 5-Amino-4-imidazolecarboxyamide + 5-Phospho-alpha-D-ribose 1-diphosphate (R04378, EC 2.4.2.7). Catalysed by adenine phosphoribosyltransferase: DA075_25800.
  AMP => Adenine. AMP + H2O <=> Adenine + D-Ribose 5-phosphate (R00182, EC 3.2.2.4). Catalysed by AMP nucleosidase: DA075_26350.
  Adenine => Hypoxanthine. Adenine + H2O <=> Hypoxanthine + Ammonia (R01244, EC 3.5.4.2). Catalysed by adenine deaminase: ade (DA075_23925).
  Hypoxanthine => IMP. IMP + Diphosphate <=> Hypoxanthine + 5-Phospho-alpha-D-ribose 1-diphosphate (R01132, EC 2.4.2.8). Catalysed by hypoxanthine phosphoribosyltransferase: hpt (DA075_12980).
  Adenine <=> Deoxyadenosine. Deoxyadenosine + Orthophosphate <=> Adenine + 2-Deoxy-D-ribose 1-phosphate (R02557, EC 2.4.2.1). Catalysed by purine-nucleoside phosphorylase: DA075_19725.
  dAMP <=> dADP. ATP + dAMP <=> ADP + dADP (R01547, EC 2.7.4.3). Catalysed by adenylate kinase: DA075_14030.
  dAMP <=> Deoxyadenosine. dAMP + H2O <=> Deoxyadenosine + Orthophosphate (R02088, EC 3.1.3.5, 3.1.3.89). Catalysed by 5'/3'-nucleotidase: DA075_09470; 5'-nucleotidase: DA075_26845; 5'-nucleotidase / UDP-sugar diphosphatase: DA075_19835.
  Deoxyinosine <=> Hypoxanthine. Deoxyinosine + Orthophosphate <=> Hypoxanthine + 2-Deoxy-D-ribose 1-phosphate (R02748, EC 2.4.2.1). Catalysed by purine-nucleoside phosphorylase: DA075_19725.
  AMP <=> Adenine. AMP + Diphosphate <=> Adenine + 5-Phospho-alpha-D-ribose 1-diphosphate (R00190, EC 2.4.2.7). Catalysed by adenine phosphoribosyltransferase: DA075_25800.
  Adenosine <=> Adenine. Adenosine + Orthophosphate <=> Adenine + alpha-D-Ribose 1-phosphate (R01561, EC 2.4.2.1). Catalysed by purine-nucleoside phosphorylase: DA075_19725; purine-nucleoside/S-methyl-5'-thioadenosine phosphorylase / adenosine deaminase: pgeF.
  Xanthine => Xanthosine 5'-phosphate. Xanthosine 5'-phosphate + Diphosphate <=> Xanthine + 5-Phospho-alpha-D-ribose 1-diphosphate (R02142, EC 2.4.2.22, 2.4.2.8). Catalysed by hypoxanthine phosphoribosyltransferase: hpt; xanthine phosphoribosyltransferase: DA075_22735.
  Xanthosine 5'-phosphate => Xanthosine. Xanthosine 5'-phosphate + H2O <=> Xanthosine + Orthophosphate (R02719, EC 3.1.3.5). Catalysed by 5'/3'-nucleotidase: DA075_09470; 5'-nucleotidase / UDP-sugar diphosphatase: DA075_19835.
  Xanthosine <=> Xanthine. Xanthosine + Orthophosphate <=> Xanthine + alpha-D-Ribose 1-phosphate (R02297, EC 2.4.2.1). Catalysed by purine-nucleoside phosphorylase: DA075_19725.
  (S)-Allantoin <=> (R)(-)-Allantoin (R03925, EC 5.1.99.3). Catalysed by allantoin racemase: DA075_12730, DA075_23040.
  Allantoate => (S)-Ureidoglycine. Allantoate + H2O <=> (S)-Ureidoglycine + Ammonia + CO2 (R02423, EC 3.5.3.9). Catalysed by allantoate deiminase: DA075_12395, DA075_16085.
  (S)-Ureidoglycolate <=> Urea + Glyoxylate. (S)-Ureidoglycolate <=> Glyoxylate + Urea (R00776, EC 4.3.2.3). Catalysed by ureidoglycolate lyase: DA075_01140.
  Urea => HCO3- + Ammonia. Urea + 2 H2O <=> HCO3- + 2 Ammonia (R13420, EC 3.5.1.5). Catalysed by urease subunit alpha: ureC (DA075_29000); urease subunit gamma/beta: DA075_28985.
  Oxamate => Oxalate + Ammonia. Oxamate + H2O <=> Oxalate + Ammonia (R11617, EC 3.5.1.126). Catalysed by oxamate amidohydrolase: DA075_03775.
  ATP => AMP. ATP + H2O <=> AMP + Diphosphate (R00087, EC 3.6.1.9). Catalysed by nucleoside triphosphate diphosphatase: DA075_07010.
  ATP => 3',5'-Cyclic AMP. ATP <=> 3',5'-Cyclic AMP + Diphosphate (R00089, EC 4.6.1.1). Catalysed by adenylate cyclase: DA075_04415, DA075_06370, DA075_07060, DA075_08615, DA075_12130, DA075_14650, DA075_19620, DA075_21605, DA075_22105, DA075_28025, DA075_29965, DA075_31105.
  3',5'-Cyclic AMP => AMP. 3',5'-Cyclic AMP + H2O <=> AMP (R00191, EC 3.1.4.53). Catalysed by 3',5'-cyclic-AMP phosphodiesterase: DA075_07150, DA075_19780.
  Guanine => GMP. GMP + Diphosphate <=> Guanine + 5-Phospho-alpha-D-ribose 1-diphosphate (R01229, EC 2.4.2.22, 2.4.2.8). Catalysed by hypoxanthine phosphoribosyltransferase: hpt; xanthine phosphoribosyltransferase: DA075_22735.
  dGTP => dGMP. dGTP + H2O <=> dGMP + Diphosphate (R01855, EC 3.6.1.-). Catalysed by XTP/dITP diphosphohydrolase: rdgB (DA075_21140).
  dGMP <=> Deoxyguanosine. dGMP + H2O <=> Deoxyguanosine + Orthophosphate (R01968, EC 3.1.3.5, 3.1.3.89). Catalysed by 5'/3'-nucleotidase: DA075_09470; 5'-nucleotidase: DA075_26845; 5'-nucleotidase / UDP-sugar diphosphatase: DA075_19835.
  dGMP <=> dGDP. ATP + dGMP <=> ADP + dGDP (R02090, EC 2.7.4.8). Catalysed by guanylate kinase: DA075_26145.
  N6-Succino-2-amino-2'-deoxyadenylate => dZMP. N6-Succino-2-amino-2'-deoxyadenylate <=> dZMP + Fumarate (R12851, EC 4.3.2.2). Catalysed by adenylosuccinate lyase: DA075_13610.
  dZMP => dZDP. dZMP + ATP <=> dZDP + ADP (R12852, EC 2.7.4.8). Catalysed by guanylate kinase: DA075_26145.
  dZDP => dZTP. dZDP + ATP <=> dZTP + ADP (R12853, EC 2.7.4.6). Catalysed by nucleoside-diphosphate kinase: DA075_05435.
  Deoxyguanosine <=> Guanine. Deoxyguanosine + Orthophosphate <=> Guanine + 2-Deoxy-D-ribose 1-phosphate (R01969, EC 2.4.2.1). Catalysed by purine-nucleoside phosphorylase: DA075_19725.
  dGTP => Deoxyguanosine. dGTP + H2O <=> Deoxyguanosine + Triphosphate (R01856, EC 3.1.5.1). Catalysed by dGTPase: DA075_23370.
  GTP => GMP. GTP + H2O <=> GMP + Diphosphate (R00426, EC 3.6.1.9). Catalysed by nucleoside triphosphate diphosphatase: DA075_07010.
  GTP => Guanosine 3'-diphosphate 5'-triphosphate. ATP + GTP <=> AMP + Guanosine 3'-diphosphate 5'-triphosphate (R00429, EC 2.7.6.5). Catalysed by GTP diphosphokinase / guanosine-3',5'-bis(diphosphate) 3'-diphosphatase: DA075_15075.
  Guanosine 3'-diphosphate 5'-triphosphate <=> Guanosine 3',5'-bis(diphosphate). Guanosine 3'-diphosphate 5'-triphosphate + H2O <=> Guanosine 3',5'-bis(diphosphate) + Orthophosphate (R03409, EC 3.6.1.11, 3.6.1.40). Catalysed by exopolyphosphatase / guanosine-5'-triphosphate,3'-diphosphate pyrophosphatase: DA075_00060, ppx (DA075_29645).
  Guanosine 3',5'-bis(diphosphate) <=> GDP. Guanosine 3',5'-bis(diphosphate) + H2O <=> GDP + Diphosphate (R00336, EC 3.1.7.2). Catalysed by GTP diphosphokinase / guanosine-3',5'-bis(diphosphate) 3'-diphosphatase: DA075_15075.
  GTP => 3',5'-Cyclic GMP. GTP <=> 3',5'-Cyclic GMP + Diphosphate (R00434, EC 4.6.1.1). Catalysed by adenylate cyclase: DA075_04415, DA075_06370, DA075_07060, DA075_08615, DA075_12130, DA075_14650, DA075_19620, DA075_21605, DA075_22105, DA075_28025, DA075_29965, DA075_31105.
  IDP <=> ITP. ATP + IDP <=> ADP + ITP (R00722, EC 2.7.4.6). Catalysed by nucleoside-diphosphate kinase: DA075_05435.
  ITP => IMP. ITP + H2O <=> IMP + Diphosphate (R00720, EC 3.6.1.66). Catalysed by XTP/dITP diphosphohydrolase: rdgB; nucleoside triphosphate diphosphatase: DA075_07010.
  alpha-D-Ribose 1-phosphate <=> D-Ribose 5-phosphate (R01057, EC 5.4.2.2, 5.4.2.7). Catalysed by phosphoglucomutase: DA075_21335; phosphopentomutase: DA075_23175.
  XTP => Xanthosine 5'-phosphate. XTP + H2O <=> Xanthosine 5'-phosphate + Diphosphate (R02720, EC 3.6.1.66). Catalysed by XTP/dITP diphosphohydrolase: rdgB.
  dIDP <=> dITP. ATP + dIDP <=> ADP + dITP (R03530, EC 2.7.4.6). Catalysed by nucleoside-diphosphate kinase: DA075_05435.
  dITP => 2'-Deoxyinosine 5'-phosphate. dITP + H2O <=> 2'-Deoxyinosine 5'-phosphate + Diphosphate (R03531, EC 3.6.1.66). Catalysed by XTP/dITP diphosphohydrolase: rdgB.
  2',3'-Cyclic AMP => 3'-AMP. 2',3'-Cyclic AMP + H2O <=> 3'-AMP (R03537, EC 3.1.4.16). Catalysed by 2',3'-cyclic-nucleotide 2'-phosphodiesterase: DA075_31810.
  3'-AMP => Adenosine. 3'-AMP + H2O <=> Adenosine + Orthophosphate (R01562, EC 3.1.3.6). Catalysed by 5'/3'-nucleotidase: DA075_09470.
  2',3'-Cyclic GMP => Guanosine 3'-phosphate. 2',3'-Cyclic GMP + H2O <=> Guanosine 3'-phosphate (R05135, EC 3.1.4.16). Catalysed by 2',3'-cyclic-nucleotide 2'-phosphodiesterase: DA075_31810.
  Guanosine 3'-phosphate => Guanosine. Guanosine 3'-phosphate + H2O <=> Guanosine + Orthophosphate (R02148, EC 3.1.3.6). Catalysed by 5'/3'-nucleotidase: DA075_09470.
  Sulfate => Adenylyl sulfate. ATP + Sulfate <=> Diphosphate + Adenylyl sulfate (R00529, EC 2.7.7.4). Catalysed by sulfate adenylyltransferase subunit 1: DA075_27050; sulfate adenylyltransferase subunit 2: DA075_27055.
  Adenylyl sulfate => 3'-Phosphoadenylyl sulfate. ATP + Adenylyl sulfate <=> ADP + 3'-Phosphoadenylyl sulfate (R00509, EC 2.7.1.25). Catalysed by adenylylsulfate kinase: cysC (DA075_15940).

[Compounds on the reference map, across all species]
ATP; ADP; CO2; Ammonia; AMP; GDP; Glycine; DNA; GTP; RNA; Glyoxylate; 3'-Phosphoadenylyl sulfate; Adenosine 3',5'-bisphosphate; Sulfate; L-Glutamine; ITP; Urea; IDP; D-Ribose 5-phosphate; 5-Phospho-alpha-D-ribose 1-diphosphate; IMP; dATP; GMP; Adenine; Carbamoyl phosphate; dADP; Oxalate; Adenosine; Adenylyl sulfate; Guanine; Hypoxanthine; dGTP; HCO3-; Inosine; ADP-ribose; Deoxyguanosine; dAMP; dGDP; dGMP; Urate; Xanthine; Guanosine; Allantoate; Deoxyadenosine; 3',5'-Cyclic AMP; (S)-Ureidoglycolate; alpha-D-Ribose 1-phosphate; Xanthosine 5'-phosphate; XTP; Oxalureate; 3',5'-Cyclic GMP; Guanosine 3',5'-bis(diphosphate); P1,P4-Bis(5'-adenosyl)tetraphosphate; P1,P4-Bis(5'-guanosyl) tetraphosphate; dIDP; dITP; 3'-AMP; Oxamate; Xanthosine; (S)-Ureidoglycine; (R)(-)-Allantoin; (S)-Allantoin; 2',3'-Cyclic AMP; N-Formiminoglycine; 5-Phosphoribosylamine; Aminoimidazole ribotide; Adenosine tetraphosphate; Inosine 5'-tetraphosphate; N6-(1,2-Dicarboxyethyl)-AMP; 5'-Phosphoribosylglycinamide; 5-Amino-4-imidazolecarboxyamide; 5'-Phosphoribosyl-N-formylglycinamide; P1,P4-Bis(5'-xanthosyl) tetraphosphate; Guanosine 3'-diphosphate 5'-triphosphate; 2-(Formamido)-N1-(5'-phosphoribosyl)acetamidine; 1-(5'-Phosphoribosyl)-5-amino-4-imidazolecarboxamide; 1-(5'-Phosphoribosyl)-5-formamido-4-imidazolecarboxamide; 1-(5-Phospho-D-ribosyl)-5-amino-4-imidazolecarboxylate; 1-(5'-Phosphoribosyl)-5-amino-4-(N-succinocarboxamide)-imidazole; 5-Aminoimidazole; Deoxyinosine; Urate-3-ribonucleoside; 5-Ureido-4-imidazole carboxylate; 5-Amino-4-imidazole carboxylate; Acetyl adenylate; Guanosine 3'-phosphate; 2',3'-Cyclic GMP; Imidazolone; 2'-Deoxyinosine 5'-phosphate; P1,P3-Bis(5'-adenosyl) triphosphate; 5'-Benzoylphosphoadenosine; 5'-Butyrylphosphoinosine; 5-Hydroxyisourate; 5-Hydroxy-2-oxo-4-ureido-2,5-dihydro-1H-imidazole-5-carboxylate; 5-Carboxyamino-1-(5-phospho-D-ribosyl)imidazole; N6-Succino-2-amino-2'-deoxyadenylate; dZMP; dZDP; dZTP; 8-Hydroxyadenine; 2,8-Dihydroxyadenine

This pathway is Purine metabolism - Methylobacterium currus.
KEGG pathway mee00230
Class: Metabolism > Nucleotide metabolism

[Modules complete in this genome]
  De novo purine biosynthesis, PRPP + glutamine => IMP (M00048)
  Adenine ribonucleotide biosynthesis, IMP => ADP,ATP (M00049)
  Guanine ribonucleotide biosynthesis, IMP => GDP,GTP (M00050)
  PRPP biosynthesis, ribose-5P => PRPP (M00005)
  Guanine ribonucleotide degradation, GMP => Urate (M00959)
  Adenine ribonucleotide degradation, AMP => Urate (M00958)

[Related pathways]
  Pentose phosphate pathway; Arginine biosynthesis; Alanine, aspartate and glutamate metabolism; Glycine, serine and threonine metabolism; Histidine metabolism; Glyoxylate and dicarboxylate metabolism; Thiamine metabolism; Riboflavin metabolism; Folate biosynthesis
